EMBL GEMs Nocardia asteroides NBRC 15531: Threonine and Lysine Metabolism
Organism: Nocardia asteroides NBRC 15531
13 reactions and 17 genes.
The model file names no subsystems; reactions are grouped by the subsystem or pathway that their identifiers have in BiGG, VMH, KEGG or MetaCyc, so a group may be only a fragment of its pathway.

1. Aspartate kinase, EC 2.7.2.4
   L-Aspartate + ATP <=> 4-Phospho-L-aspartate + ADP  (cytosol)
   Genes: EL493_RS05260

2. Aspartate-semialdehyde dehydrogenase, EC 1.2.1.11
   L-Aspartate 4-semialdehyde + NADP+ + Phosphate <=> 4-Phospho-L-aspartate + H+ + NADPH  (cytosol)
   Genes: EL493_RS05265

3. L-allo-threonine dehydrogenase, EC 1.1.1.381
   L-Allo-threonine + NADP+ <=> L-2-Amino-3-oxobutanoate + H+ + NADPH  (cytosol)
   Genes: cmrA or WP_051719410.1

4. Homoserine dehydrogenase (NADPH), EC 1.1.1.3
   L-Homoserine + NADP+ <=> L-Aspartate 4-semialdehyde + H+ + NADPH  (cytosol)
   Genes: EL493_RS09580

5. Dihydrodipicolinate synthase
   L-Aspartate 4-semialdehyde + Pyruvate => 2,3-Dihydrodipicolinate + H+ + 2 H2O  (cytosol)
   Genes: dapA or dapA

6. Dihydrodipicolinate reductase (NADPH), EC 1.3.1.26
   2,3-Dihydrodipicolinate + H+ + NADPH => NADP+ + 2,3,4,5-Tetrahydrodipicolinate  (cytosol)
   Genes: dapB

7. Tetrahydrodipicolinate succinylase, EC 2.3.1.117
   H2O + Succinyl-CoA + 2,3,4,5-Tetrahydrodipicolinate => CoA + N-Succinyl-2-L-amino-6-oxoheptanedioate  (cytosol)
   Genes: dapD

8. Succinyldiaminopimelate transaminase, EC 2.6.1.17
   2-Oxoglutarate + N-Succinyl-LL-2,6-diaminoheptanedioate <=> L-Glutamate + N-Succinyl-2-L-amino-6-oxoheptanedioate  (cytosol)
   Genes: EL493_RS07060 or dapC

9. Homoserine kinase, EC 2.7.1.39
   ATP + L-Homoserine => ADP + H+ + O-Phospho-L-homoserine  (cytosol)
   Genes: thrB

10. Threonine synthase, EC 4.2.3.1
   H2O + O-Phospho-L-homoserine => Phosphate + L-Threonine  (cytosol)
   Genes: thrC

11. Succinyl-diaminopimelate desuccinylase, EC 3.5.1.18
   H2O + N-Succinyl-LL-2,6-diaminoheptanedioate => LL-2,6-Diaminoheptanedioate + Succinate  (cytosol)
   Genes: EL493_RS12980 or dapE

12. Diaminopimelate epimerase, EC 5.1.1.7
   LL-2,6-Diaminoheptanedioate <=> Meso-2,6-Diaminoheptanedioate  (cytosol)
   Genes: dapF

13. Diaminopimelate decarboxylase, EC 4.1.1.20
   Meso-2,6-Diaminoheptanedioate + H+ => CO2 + L-Lysine  (cytosol)
   Genes: lysA or WP_081723073.1

Genes: EL493_RS05265, EL493_RS05260, cmrA, WP_051719410.1, lysA, WP_081723073.1, dapF, dapB, dapA, EL493_RS09580, thrB, EL493_RS12980, dapE, EL493_RS07060, dapC, dapD, thrC